XMP biosynthesis via salvage pathway in Paenibacillus spiritus

Class: Purine metabolism. Proteins placed by automatic annotation (unreviewed entries).

Sub-pathway: XMP from xanthine
Step 1 of 1: xanthine phosphoribosyltransferase (EC 2.4.2.22). Genes: xpt (F4V43_18230, A0A5J5FV57), xpt (F4V43_10925, A0A5J5G9Z8), xpt (F4V43_07010, A0A5J5GD02)
  XMP + diphosphate = xanthine + 5-phospho-alpha-D-ribose 1-diphosphate [RHEA:10800]
